One subsystem of EMBL GEMs Mycoplasma imitans ATCC 51306, a genome-scale metabolic model of Mycoplasma imitans ATCC 51306: 33 reactions and 15 genes.
The model file names no subsystems; reactions are grouped by the subsystem or pathway that their identifiers have in BiGG, VMH, KEGG or MetaCyc, so a group may be only a fragment of its pathway.

1. Dihydrofolate reductase, EC 1.5.1.3
   7,8-Dihydrofolate + H+ + NADPH ⇌ NADP+ + 5,6,7,8-Tetrahydrofolate  (cytosol)
   Genes: WP_027121911.1

2. GDP diphosphokinase, EC 2.7.6.5
   ATP + GDP → AMP + H+ + Guanosine 3',5'-bis(diphosphate)  (cytosol)
   Genes: WP_027122333.1

3. Guanosine-3',5'-bis(diphosphate) 3'-diphosphatase, EC 3.1.7.2
   H2O + Guanosine 3',5'-bis(diphosphate) → GDP + Diphosphate  (cytosol)

4. GTP diphosphokinase, EC 2.7.6.5
   ATP + GTP → AMP + Guanosine 3'-diphosphate 5'-triphosphate + H+  (cytosol)
   Genes: WP_027122333.1

5. Guanosine 3'-diphosphate 5'-triphosphate 3'-diphosphatase, EC 3.1.7.2
   Guanosine 3'-diphosphate 5'-triphosphate + H2O → GTP + Diphosphate  (cytosol)

6. NAD diphosphatase, EC 3.6.1.9
   H2O + NAD+ → AMP + 2 H+ + NMN  (cytosol)
   Genes: WP_027122249.1

7. Nicotinamide-nucleotide adenylyltransferase, EC 2.7.7.18
   ATP + H+ + NMN → NAD+ + Diphosphate  (cytosol)
   Genes: WP_027121921.1

8. NAD kinase, EC 2.7.1.23
   ATP + NAD+ → ADP + H+ + NADP+  (cytosol)
   Genes: WP_051420939.1

9. NADP phosphatase, EC 3.1.3.-
   H2O + NADP+ → NAD+ + Phosphate  (cytosol)

10. Naphthoate synthase, EC 4.1.3.36
   O-Succinylbenzoyl-CoA → CoA + 1,4-Dihydroxy-2-naphthoate  (cytosol)

11. 1,4-dihydroxy-2-naphthoate octaprenyltransferase
   1,4-Dihydroxy-2-naphthoate + All-trans-Octaprenyl diphosphate → 2-Demethylmenaquinone 8 + CO2 + H+ + Diphosphate  (cytosol)

12. S-adenosylmethione:2-demethylmenaquinone methyltransferase
   2-Demethylmenaquinone 8 + S-Adenosyl-L-methionine → S-Adenosyl-L-homocysteine + H+ + Menaquinone 8  (cytosol)

13. Riboflavin kinase, EC 2.7.1.26
   ATP + Riboflavin → ADP + FMN + H+  (cytosol)
   Genes: WP_027122390.1

14. FMN adenylyltransferase, EC 2.7.7.2
   ATP + FMN + H+ → FAD + Diphosphate  (cytosol)
   Genes: WP_027122390.1

15. Thiamine kinase, EC 2.7.1.89
   ATP + Thiamin → ADP + H+ + Thiamin monophosphate  (cytosol)

16. Thiamine-phosphate kinase, EC 2.7.4.16
   ATP + Thiamin monophosphate → ADP + Thiamine diphosphate  (cytosol)
   Genes: WP_027122031.1

17. D-alanine transaminase
   D-Alanine + Pyridoxal 5'-phosphate → Pyridoxamine 5'-phosphate + Pyruvate  (cytosol)
   Genes: WP_027121987.1

18. Pyridoxamine 5'-phosphate oxidase, EC 1.4.3.5
   H2O + O2 + Pyridoxamine 5'-phosphate → Hydrogen peroxide + Ammonium + Pyridoxal 5'-phosphate  (cytosol)

19. Alanine transaminase
   L-Alanine + Pyridoxal 5'-phosphate → Pyridoxamine 5'-phosphate + Pyruvate  (cytosol)
   Genes: WP_027121987.1

20. 1-deoxy-D-xylulose 5-phosphate synthase, EC 2.2.1.7
   Glyceraldehyde 3-phosphate + H+ + Pyruvate → CO2 + 1-deoxy-D-xylulose 5-phosphate  (cytosol)
   Genes: WP_027121854.1

21. 1-deoxy-D-xylulose reductoisomerase, EC 1.1.1.267
   1-deoxy-D-xylulose 5-phosphate + H+ + NADPH → 2-C-methyl-D-erythritol 4-phosphate + NADP+  (cytosol)
   Genes: WP_027122410.1

22. 2-C-methyl-D-erythritol 4-phosphate cytidylyltransferase, EC 2.7.7.60
   2-C-methyl-D-erythritol 4-phosphate + CTP + H+ → 4-(cytidine 5'-diphospho)-2-C-methyl-D-erythritol + Diphosphate  (cytosol)
   Genes: WP_027121948.1

23. 4-(cytidine 5'-diphospho)-2-C-methyl-D-erythritol kinase, EC 2.7.1.148
   4-(cytidine 5'-diphospho)-2-C-methyl-D-erythritol + ATP → 2-phospho-4-(cytidine 5'-diphospho)-2-C-methyl-D-erythritol + ADP + H+  (cytosol)
   Genes: WP_051420968.1

24. 2-C-methyl-D-erythritol 2,4-cyclodiphosphate synthase, EC 4.6.1.12
   2-phospho-4-(cytidine 5'-diphospho)-2-C-methyl-D-erythritol → 2-C-methyl-D-erythritol 2,4-cyclodiphosphate + CMP  (cytosol)
   Genes: WP_027121948.1 or WP_027122294.1

25. 2C-methyl-D-erythritol 2,4 cyclodiphosphate dehydratase
   2-C-methyl-D-erythritol 2,4-cyclodiphosphate + NADH → 1-hydroxy-2-methyl-2-(E)-butenyl 4-diphosphate + H2O + NAD+  (cytosol)
   Genes: WP_027121990.1

26. 1-hydroxy-2-methyl-2-(E)-butenyl 4-diphosphate reductase (dmpp), EC 1.17.1.2
   H+ + 1-hydroxy-2-methyl-2-(E)-butenyl 4-diphosphate + NADH → Dimethylallyl diphosphate + H2O + NAD+  (cytosol)

27. Dimethylallyltranstransferase, EC 2.5.1.1
   Dimethylallyl diphosphate + Isopentenyl diphosphate → Geranyl diphosphate + Diphosphate  (cytosol)

28. Geranyltranstransferase, EC 2.5.1.10
   Geranyl diphosphate + Isopentenyl diphosphate → Farnesyl diphosphate + Diphosphate  (cytosol)

29. Heme O synthase, EC 2.5.1.-
   Farnesyl diphosphate + H2O + Protoheme → Heme O + Diphosphate  (cytosol)

30. Octaprenyl pyrophosphate synthase, EC 2.5.1.90
   Farnesyl diphosphate + 5 Isopentenyl diphosphate → All-trans-Octaprenyl diphosphate + 5 Diphosphate  (cytosol)

31. 1-hydroxy-2-methyl-2-(E)-butenyl 4-diphosphate reductase (ipdp), EC 1.17.1.2
   H+ + 1-hydroxy-2-methyl-2-(E)-butenyl 4-diphosphate + NADH → H2O + Isopentenyl diphosphate + NAD+  (cytosol)

32. Pyridoxal 5-phosphate phosphatase, EC 3.1.3.74
   H2O + Pyridoxal 5'-phosphate → Phosphate + Pyridoxal  (cytosol)
   Genes: WP_027121831.1

33. Pyridoxal kinase, EC 2.7.1.35
   ATP + Pyridoxal → ADP + H+ + Pyridoxal 5'-phosphate  (cytosol)

Subsystem: Cofactor and Prosthetic Group Biosynthesis